Bacterial chemotaxis - Chitinophaga pinensis
KEGG pathway cpi02030
Organism: Chitinophaga pinensis (Prokaryotes > Bacteria > Bacteroidota > Chitinophaga)
The steps and any description are KEGG's general ones. This genome's genes are matched to them by orthology.
Class: Cellular Processes > Cell motility

Genes
* Cpin_3706: response regulator receiver protein [K03413]
* Cpin_2259: CheB methylesterase [K03412; EC 3.1.1.61, 3.5.1.44]
* Cpin_2649: CheB methylesterase [K03412; EC 3.1.1.61, 3.5.1.44]
* Cpin_3337: CheB methylesterase [K03412; EC 3.1.1.61, 3.5.1.44]
* Cpin_3639: CheB methylesterase [K03412; EC 3.1.1.61, 3.5.1.44]
* Cpin_4423: CheB methylesterase [K03412; EC 3.1.1.61, 3.5.1.44]
* Cpin_4654: CheB methylesterase [K03412; EC 3.1.1.61, 3.5.1.44]
* Cpin_6403: CheB methylesterase [K03412; EC 3.1.1.61, 3.5.1.44]
* Cpin_3640: MCP methyltransferase, CheR-type with PAS/PAC sensor [K13924; EC 2.1.1.80, 3.1.1.61]
* Cpin_4422: signal transduction histidine kinase with CheB and CheR activity [K13924; EC 2.1.1.80, 3.1.1.61]
* Cpin_7206: signal transduction histidine kinase with CheB and CheR activity [K13924; EC 2.1.1.80, 3.1.1.61]
* Cpin_2258: MCP methyltransferase, CheR-type [K00575; EC 2.1.1.80]
* Cpin_3336: MCP methyltransferase, CheR-type [K00575; EC 2.1.1.80]
